L-histidine biosynthesis in Thalassospira profundimaris

Class: Amino-acid biosynthesis. Proteins placed by automatic annotation (unreviewed entries).

Sub-pathway: L-histidine from 5-phospho-alpha-D-ribose 1-diphosphate
Step 1 of 9: ATP phosphoribosyltransferase (EC 2.4.2.17). Genes: hisG (TH30_16350, A0A367WR37), hisG (TH25_08915, A0A367XDR6)
  1-(5-phospho-beta-D-ribosyl)-ATP + diphosphate = 5-phospho-alpha-D-ribose 1-diphosphate + ATP [RHEA:18473]
Step 2 of 9: phosphoribosyl-ATP diphosphatase (EC 3.6.1.31). Genes: hisE (TH30_01620, A0A367X5U7), hisE (TH25_00690, A0A367XJU2)
  1-(5-phospho-beta-D-ribosyl)-ATP + H2O = 1-(5-phospho-beta-D-ribosyl)-5'-AMP + diphosphate + H(+) [RHEA:22828]
Step 3 of 9: phosphoribosyl-AMP cyclohydrolase (EC 3.5.4.19); phosphoribosyl-ATP diphosphatase (EC 3.6.1.31). Genes: hisI (TH30_08515, A0A367WZG1), hisI (TH25_14335, A0A367X7T2)
  1-(5-phospho-beta-D-ribosyl)-5'-AMP + H2O = 1-(5-phospho-beta-D-ribosyl)-5-[(5-phospho-beta-D-ribosylamino)methylideneamino]imidazole-4-carboxamide [RHEA:20049]
  1-(5-phospho-beta-D-ribosyl)-ATP + H2O = 1-(5-phospho-beta-D-ribosyl)-5'-AMP + diphosphate + H(+) [RHEA:22828]
Step 4 of 9: 1-(5-phosphoribosyl)-5-[(5-phosphoribosylamino)methylideneamino]imidazole-4-carboxamide isomerase (EC 5.3.1.16). Genes: hisA (TH30_01610, A0A367X5W7), hisA (TH25_00680, A0A367XMG5)
  1-(5-phospho-beta-D-ribosyl)-5-[(5-phospho-beta-D-ribosylamino)methylideneamino]imidazole-4-carboxamide = 5-[(5-phospho-1-deoxy-D-ribulos-1-ylimino)methylamino]-1-(5-phospho-beta-D-ribosyl)imidazole-4-carboxamide [RHEA:15469]
Step 5 of 9: imidazole glycerol-phosphate synthase (EC 4.3.2.10). Genes: hisF (TH30_01615, A0A367X5Z3), hisF (TH25_00685, A0A367XJS9)
  5-[(5-phospho-1-deoxy-D-ribulos-1-ylimino)methylamino]-1-(5-phospho-beta-D-ribosyl)imidazole-4-carboxamide + L-glutamine = D-erythro-1-(imidazol-4-yl)glycerol 3-phosphate + 5-amino-1-(5-phospho-beta-D-ribosyl)imidazole-4-carboxamide + L-glutamate + H(+) [RHEA:24793]
Step 5 of 9: imidazole glycerol-phosphate synthase (EC 4.3.2.10); glutaminase (EC 3.5.1.2). Genes: hisH (TH30_01600, A0A367X8N6), hisH (TH25_00670, A0A367XL89)
  5-[(5-phospho-1-deoxy-D-ribulos-1-ylimino)methylamino]-1-(5-phospho-beta-D-ribosyl)imidazole-4-carboxamide + L-glutamine = D-erythro-1-(imidazol-4-yl)glycerol 3-phosphate + 5-amino-1-(5-phospho-beta-D-ribosyl)imidazole-4-carboxamide + L-glutamate + H(+) [RHEA:24793]
  L-glutamine + H2O = L-glutamate + NH4(+) [RHEA:15889]
Step 6 of 9: imidazoleglycerol-phosphate dehydratase (EC 4.2.1.19). Genes: hisB (TH30_01590, A0A367X7G9), hisB (TH25_00660, A0A367XK42)
  D-erythro-1-(imidazol-4-yl)glycerol 3-phosphate = 3-(imidazol-4-yl)-2-oxopropyl phosphate + H2O [RHEA:11040]
Step 7 of 9: histidinol-phosphate transaminase (EC 2.6.1.9). Genes: hisC (TH25_15550, A0A367X1X9), hisC (TH30_04300, A0A367X7R9)
  L-histidinol phosphate + 2-oxoglutarate = 3-(imidazol-4-yl)-2-oxopropyl phosphate + L-glutamate [RHEA:23744]
Step 8 of 9: histidinol-phosphatase (EC 3.1.3.15). Genes: TH30_03445 (A0A367X7C8)
  L-histidinol phosphate + H2O = L-histidinol + phosphate [RHEA:14465]
Step 9 of 9: histidinol dehydrogenase (EC 1.1.1.23). Genes: hisD (TH30_16355, A0A367WRD3), hisD (TH25_08910, A0A367XDM3)
  L-histidinol + 2 NAD(+) + H2O = L-histidine + 2 NADH + 3 H(+) [RHEA:20641]

Not placed at a step:
Other members. Genes: hisZ (TH30_08815, A0A367X1Q6), hisZ (TH25_09955, A0A367XCA4)
